A KEGG organism pathway
Organism: Eutypa lata (Eukaryotes > Fungi > Ascomycetes > Sordariomycetes)
Projected from a reference pathway through KEGG orthologs, so not all of it need apply to this organism.
Only part of this genome's gene assignments is listed here.

[Genes]
UCREL1_11410: putative actin protein [K10355]
UCREL1_1375: putative myosin-5 protein [K10356]
UCREL1_434: putative kinesin-ii 85 kda subunit protein [K10398]
UCREL1_9739: putative chromosome-associated kinesin kif4 protein [K10401]
UCREL1_10246: putative kinesin related protein 1 protein [K10405; EC 5.6.1.4]
UCREL1_2644: putative dynein heavy chain protein [K10413]
UCREL1_1528: putative trimeric -like protein [K10428]
UCREL1_91: putative kinesin-ii 85 kda subunit protein [K11498]
UCREL1_3107: putative actin lateral binding protein [K17945]

Name of this pathway: Motor proteins - Eutypa lata
KEGG pathway ela04814
Class: Cellular Processes > Cell motility
